Protein lipoylation via endogenous pathway in Ferrovibrio terrae

Class: Protein modification. Proteins placed by automatic annotation (unreviewed entries).

Sub-pathway: protein N(6)-(lipoyl)lysine from octanoyl-[acyl-carrier-protein]
Step 1 of 2: lipoyl(octanoyl) transferase (EC 2.3.1.181). Genes: lipB (FNB15_15245, A0A516H446)
  octanoyl-[ACP] + L-lysyl-[protein] = N(6)-octanoyl-L-lysyl-[protein] + holo-[ACP] + H(+) [RHEA:17665]
Step 2 of 2: lipoyl synthase (EC 2.8.1.8). Genes: lipA (FNB15_14965, A0A516H4E6)
  [[Fe-S] cluster scaffold protein carrying a second [4Fe-4S](2+) cluster] + N(6)-octanoyl-L-lysyl-[protein] + 2 oxidized [2Fe-2S]-[ferredoxin] + 2 S-adenosyl-L-methionine + 4 H(+) = [[Fe-S] cluster scaffold protein] + N(6)-[(R)-dihydrolipoyl]-L-lysyl-[protein] + 4 Fe(3+) + 2 hydrogen sulfide + 2 5'-deoxyadenosine + 2 L-methionine + 2 reduced [2Fe-2S]-[ferredoxin] [RHEA:16585]
